Lysine biosynthesis in Frederiksenia canicola HPA 21

Genome GCF_011455495.1 (Gammaproteobacteria); 8 of 12 orthologous groups present.

- MetL1, Aspartate kinase (COG0527; EC 2.7.2.4): A4G17_RS05685 (WP_123956580.1, 818 aa), A4G17_RS07755 (WP_123956142.1, 450 aa)
  L-aspartate + ATP = 4-phospho-L-aspartate + ADP
- Asd, Aspartate-semialdehyde dehydrogenase (COG0136; EC 1.2.1.11): A4G17_RS00655 (WP_123956748.1, 371 aa), A4G17_RS04880 (WP_123957192.1, 328 aa)
  L-aspartate 4-semialdehyde + phosphate + NADP(+) = 4-phospho-L-aspartate + NADPH + H(+)
- DapA, 4-hydroxy-tetrahydrodipicolinate synthase (COG0329; EC 4.3.3.7): A4G17_RS07065 (WP_123956272.1, 295 aa), A4G17_RS08345 (WP_123956043.1, 292 aa)
  L-aspartate 4-semialdehyde + pyruvate = (2S,4S)-4-hydroxy-2,3,4,5-tetrahydrodipicolinate + H2O + H(+)
- DapB, 4-hydroxy-tetrahydrodipicolinate reductase (COG0289; EC 1.17.1.8): A4G17_RS07220 (WP_123956244.1, 270 aa)
  (1) (S)-2,3,4,5-tetrahydrodipicolinate + NAD(+) + H2O = (2S,4S)-4-hydroxy-2,3,4,5-tetrahydrodipicolinate + NADH + H(+). (2) (S)-2,3,4,5-tetrahydrodipicolinate + NADP(+) + H2O = (2S,4S)-4-hydroxy-2,3,4,5-tetrahydrodipicolinate + NADPH + H(+)
- DapD, Tetrahydrodipicolinate N-succinyltransferase (COG2171; EC 2.3.1.117): A4G17_RS03700 (WP_123957602.1, 274 aa)
  (S)-2,3,4,5-tetrahydrodipicolinate + succinyl-CoA + H2O = (S)-2-succinylamino-6-oxoheptanedioate + CoA
- DapF, Diaminopimelate epimerase (COG0253; EC 5.1.1.7): A4G17_RS01870 (WP_123956975.1, 274 aa)
  (2S,6S)-2,6-diaminopimelate = meso-2,6-diaminopimelate
- LysA, Diaminopimelate decarboxylase (COG0019; EC 4.1.1.20): A4G17_RS02515 (WP_123957390.1, 417 aa)
  meso-2,6-diaminopimelate + H(+) = L-lysine + CO2
- LysX, LysW-2-aminoadipate ligase (COG0189; EC 6.3.2.43): A4G17_RS07595 (WP_123956172.1, 305 aa)
  [amino-group carrier protein]-C-terminal-L-glutamate + L-2-aminoadipate + ATP = [amino-group carrier protein]-C-terminal-N-(1,4-dicarboxybutan-1-yl)-L-glutamine + ADP + phosphate + H(+)
Not found in this genome: AbgB (COG1473), ARO8 (COG1167), Lys2b (COG3320), Saccharopine reductase (COG1748)
